# Vancomycin resistance - Aeromicrobium erythreum
KEGG pathway aer01502
Organism: Aeromicrobium erythreum (Prokaryotes > Bacteria > Actinomycetota > Aeromicrobium)
Genes are placed on KEGG's reference pathway by orthology. The organism may not use every step.
Class: Human Diseases > Drug resistance: antimicrobial

[Genes]
AERYTH_01605: D-alanine--D-alanine ligase [K01921; EC 6.3.2.4]
AERYTH_11335: D-alanine--D-alanine ligase [K01921; EC 6.3.2.4]
AERYTH_13415: alanine racemase [K01775; EC 5.1.1.1]
AERYTH_10575: hypothetical protein [K01929; EC 6.3.2.10]
AERYTH_10570: phospho-N-acetylmuramoyl-pentapeptide-transferase [K01000; EC 2.7.8.13]
AERYTH_10555: UDP-diphospho-muramoylpentapeptide beta-N-acetylglucosaminyltransferase [K02563; EC 2.4.1.227]
